Organism: Medicago truncatula. Proteins placed by automatic annotation (unreviewed entries).

Sub-pathway: CoA from (R)-pantothenate
Step 1 of 5: pantothenate kinase (EC 2.7.1.33). Genes: MTR_3g077740 (G7J5F4)
  (R)-pantothenate + ATP = (R)-4'-phosphopantothenate + ADP + H(+) [RHEA:16373]
  (R)-4'-phosphopantetheine + H2O = (R)-pantetheine + phosphate [RHEA:68328]
  (R)-4'-phosphopantothenate + H2O = (R)-pantothenate + phosphate [RHEA:68332]
  (R)-4'-phosphopantetheine sulfonate + H2O = (R)-pantetheine sulfonate + phosphate [RHEA:68336]

Pathway: coenzyme A biosynthesis (cofactor biosynthesis) in Medicago truncatula.
